A KEGG organism pathway
Organism: Borreliella bissettii (Prokaryotes > Bacteria > Spirochaetota > Borreliella)
Projected from a reference pathway through KEGG orthologs, so not all of it need apply to this organism.
Only part of this genome's gene assignments is listed here.

Reaction sequence 1 (genes listed for only part of it)
(1) D-Fructose 6-phosphate <=> D-Mannose 6-phosphate. D-Mannose 6-phosphate <=> D-Fructose 6-phosphate (R00772, EC 5.3.1.8). Catalysed by mannose-6-phosphate isomerase: manA (BbiDN127_0404).
(2) D-Mannose 6-phosphate <=> D-Mannose 1-phosphate (R01818, EC 5.4.2.8). Catalysed by phosphomannomutase: BbiDN127_0850.
(3) D-Mannose 1-phosphate => GDP-mannose. Reaction R00885.

Further reactions
* D-Fructose 6-phosphate => D-Fructose 1,6-bisphosphate. ATP + D-Fructose 6-phosphate <=> ADP + D-Fructose 1,6-bisphosphate (R00756, EC 2.7.1.11). Catalysed by 6-phosphofructokinase 1: pfk6 (BbiDN127_0739).
* D-Fructose 6-phosphate <=> D-Fructose 1,6-bisphosphate. Diphosphate + D-Fructose 6-phosphate <=> Orthophosphate + D-Fructose 1,6-bisphosphate (R00764, EC 2.7.1.90). Catalysed by diphosphate-dependent phosphofructokinase: BbiDN127_0020.
* D-Fructose 1,6-bisphosphate <=> D-Glyceraldehyde 3-phosphate. D-Fructose 1,6-bisphosphate <=> Glycerone phosphate + D-Glyceraldehyde 3-phosphate (R01068, EC 4.1.2.13). Catalysed by fructose-bisphosphate aldolase, class II: fbaA (BbiDN127_0447).
* D-Glyceraldehyde 3-phosphate <=> Glycerone phosphate (R01015, EC 5.3.1.1). Catalysed by triosephosphate isomerase (TIM): tpiA (BbiDN127_0054).
* D-Fructose 1-phosphate <=> Glycerone phosphate + D-Glyceraldehyde (R02568, EC 4.1.2.13). Catalysed by fructose-bisphosphate aldolase, class II: fbaA.
* D-Fructose 1-phosphate => D-Fructose 1,6-bisphosphate. ATP + D-Fructose 1-phosphate <=> ADP + D-Fructose 1,6-bisphosphate (R13203, EC 2.7.1.56). Catalysed by 1-phosphofructokinase: pfkB (BbiDN127_0640).
* D-Fructose => D-Fructose 1-phosphate. Protein N(pi)-phospho-L-histidine + D-Fructose <=> Protein histidine + D-Fructose 1-phosphate (R03232, EC 2.7.1.202). Catalysed by fructose PTS system EIIBC or EIIC component: fruA (BbiDN127_0405), fruA (BbiDN127_0639).

This pathway is Fructose and mannose metabolism - Borreliella bissettii.
KEGG pathway bbs00051
Class: Metabolism > Carbohydrate metabolism
